# Aminoacyl-tRNA biosynthesis - Pseudomonas extremorientalis 1502IPR-01
KEGG pathway pext00970
Organism: Pseudomonas extremorientalis 1502IPR-01
The steps and any description are KEGG's general ones. This genome's genes are matched to them by orthology.
Only part of this genome's gene assignments is listed here.
Class: Genetic Information Processing > Translation

[Reactions]
* L-Asparaginyl-tRNA(Asn) => L-Aspartyl-tRNA(Asn). L-Asparaginyl-tRNA(Asn) + L-Glutamate + Orthophosphate + ADP <=> L-Aspartyl-tRNA(Asn) + L-Glutamine + ATP + H2O (R04212, EC 6.3.5.6). Catalysed by aspartyl-tRNA(Asn)/glutamyl-tRNA(Gln) amidotransferase subunit B: gatB (LUU92_04510).
* Glutaminyl-tRNA => L-Glutamyl-tRNA(Gln). Glutaminyl-tRNA + L-Glutamate + Orthophosphate + ADP <=> L-Glutamyl-tRNA(Gln) + L-Glutamine + ATP + H2O (R03905, EC 6.3.5.7). Catalysed by aspartyl-tRNA(Asn)/glutamyl-tRNA(Gln) amidotransferase subunit B: gatB.
* L-Lysine => L-Lysyl-tRNA. ATP + L-Lysine + tRNA(Lys) <=> AMP + Diphosphate + L-Lysyl-tRNA (R03658, EC 6.1.1.6). Catalysed by lysyl-tRNA synthetase, class II: lysS (LUU92_06360).
* L-Serine => L-Seryl-tRNA(Ser). ATP + L-Serine + tRNA(Ser) <=> AMP + Diphosphate + L-Seryl-tRNA(Ser) (R03662, EC 6.1.1.11). Catalysed by seryl-tRNA synthetase: serS (LUU92_17160).
* L-Tryptophan => L-Tryptophanyl-tRNA(Trp). ATP + L-Tryptophan + tRNA(Trp) <=> AMP + Diphosphate + L-Tryptophanyl-tRNA(Trp) (R03664, EC 6.1.1.2). Catalysed by tryptophanyl-tRNA synthetase: LUU92_04400.
* L-Glutamate => L-Glutamyl-tRNA(Glu). tRNA(Glu) + L-Glutamate + ATP <=> L-Glutamyl-tRNA(Glu) + Diphosphate + AMP (R05578, EC 6.1.1.17). Catalysed by glutamyl-tRNA synthetase: gltX (LUU92_19290).
* L-Serine => L-Seryl-tRNA(Sec). ATP + L-Serine + tRNA(Sec) <=> AMP + Diphosphate + L-Seryl-tRNA(Sec) (R08218, EC 6.1.1.11). Catalysed by seryl-tRNA synthetase: serS.
